# Cell cycle organisation > mitosis and meiosis > meiotic recombination > DNA strand exchange > RAD51c-XRCC3 accessory DSB repair heterodimer > component RAD51C

Organism: Carica papaya
Source: MapMan bin assignment (PLAZA 5.0)

Genes assigned to this bin (1):
- Cpa.g.sc18.103

Identifier: 13.3.5.4.3.1
Parent bin: Cell cycle organisation > mitosis and meiosis > meiotic recombination > DNA strand exchange > RAD51c-XRCC3 accessory DSB repair heterodimer
